Regulon: Brast04G330100 targets (part 2 of 3)
Species: Brachypodium stacei
Database: PlantRegMap
Method: promoter scan with the factor's binding motif, no further support

Genes with the motif in their promoter, continued:
Brast04G057100, Brast04G117300, Brast04G100900, Brast09G020900, Brast06G211500, Brast03G057800, Brast10G037700, Brast01G050300, Brast02G080700, Brast08G145200, Brast01G159700, Brast05G282700, Brast02G318000, Brast05G155600, Brast06G125600, Brast04G014100, Brast04G273300, Brast06G142100, Brast04G314200, Brast01G045500, Brast09G244700, Brast04G229900, Brast03G091300, Brast04G307400, Brast07G078100,
Brast02G263500, Brast06G119300, Brast03G309200, Brast02G237100, Brast03G257900, Brast08G035200, Brast02G317400, Brast04G144200, Brast05G300900, Brast10G048100, Brast02G285600, Brast06G006600, Brast10G197000, Brast02G003400, Brast09G215600, Brast05G272200, Brast05G016000, Brast05G099000, Brast03G217500, Brast01G373800, Brast03G151200, Brast10G062300, Brast05G074100, Brast07G113500, Brast08G233300,
Brast05G025200, Brast03G054700, Brast03G141600, Brast02G290700, Brast07G182600, Brast01G353000, Brast05G034800, Brast02G222700, Brast01G275000, Brast06G193200, Brast02G370500, Brast09G211200, Brast07G175300, Brast05G008000, Brast09G127900, Brast01G039200, Brast08G188000, Brast01G235000, Brast02G116400, Brast08G130400, Brast01G253200, Brast09G184500, Brast02G188100, Brast05G249900, Brast02G335400,
Brast04G299400, Brast01G362800, Brast01G078700, Brast04G036900, Brast04G198100, Brast01G030100, Brast09G181000, Brast03G290000, Brast03G273800, Brast07G046100, Brast03G127500, Brast06G024800, Brast01G295300, Brast04G056700, Brast03G151800, Brast06G055500, Brast02G218600, Brast05G182200, Brast02G341400, Brast09G121000, Brast10G146200, Brast01G270800, Brast02G385700, Brast02G278000, Brast01G085200,
Brast06G038000, Brast05G021500, Brast10G170900, Brast06G241800, Brast04G164800, Brast09G081000, Brast09G108100, Brast05G271300, Brast09G000600, Brast07G030300, Brast08G047200, Brast09G055000, Brast04G211300, Brast06G116600, Brast04G139500, Brast04G139400, Brast05G002300, Brast04G175100, Brast02G284000, Brast01G049700, Brast01G041800, Brast03G131500, Brast02G377100, Brast07G134800, Brast07G055200,
Brast03G182600, Brast08G233500, Brast05G288800, Brast02G121400, Brast08G167300, Brast05G193500, Brast07G197700, Brast03G214400, Brast01G005600, Brast02G117700, Brast02G325700, Brast01G155400, Brast02G345700, Brast10G081000, Brast01G055900, Brast08G137300, Brast06G044500, Brast07G173200, Brast07G210900, Brast07G045900, Brast04G004500, Brast02G300700, Brast03G012800, Brast04G141600, Brast05G110700,
Brast02G352900, Brast01G293700, Brast10G019500, Brast04G027300, Brast04G322700, Brast04G009300, Brast02G123200, Brast06G036400, Brast06G033200, Brast01G172300, Brast02G201300, Brast03G115100, Brast05G058500, Brast04G282600, Brast02G370200, Brast10G045600, Brast04G210700, Brast01G300400, Brast10G029500, Brast06G153900, Brast04G066600, Brast05G035200, Brast08G182000, Brast04G078200, Brast07G218800,
Brast07G230100, Brast03G190900, Brast04G071900, Brast08G230200, Brast10G084800, Brast02G038700, Brast06G170500, Brast03G046500, Brast03G221000, Brast08G158800, Brast08G239300, Brast02G254900, Brast04G268000, Brast09G022700, Brast04G072500, Brast01G311600, Brast08G248600, Brast04G243800, Brast01G412100, Brast02G343700, Brast06G036700, Brast06G184200, Brast07G129600, Brast04G145200, Brast05G072400,
Brast08G088800, Brast07G052500, Brast07G043700, Brast09G152600, Brast01G001600, Brast02G257000, Brast07G152700, Brast02G156600, Brast03G000800, Brast10G066000, Brast09G258800, Brast03G209100, Brast07G217900, Brast07G231700, Brast01G262400, Brast06G028900, Brast02G362100, Brast04G003900, Brast09G261900, Brast04G062300, Brast02G314300, Brast01G119200, Brast06G162700, Brast09G127000, Brast04G221700,
Brast10G022200, Brast07G015600, Brast09G255600, Brast07G199400, Brast10G018000, Brast08G020100, Brast03G209900, Brast01G127600, Brast06G144400, Brast06G124200, Brast01G394100, Brast01G394900, Brast02G149800, Brast07G109400, Brast10G081300, Brast10G000300, Brast04G100000, Brast02G222500, Brast05G107000, Brast01G319900, Brast07G063000, Brast01G230100, Brast08G129700, Brast09G258100, Brast04G096000,
Brast09G126400, Brast10G184900, Brast02G344800, Brast03G043000, Brast02G132200, Brast03G248800, Brast05G055400, Brast06G247400, Brast03G247500, Brast10G004300, Brast02G198100, Brast04G067100, Brast01G383700, Brast07G169200, Brast05G255300, Brast04G000100, Brast08G240300, Brast08G196600, Brast09G091900, Brast04G276500, Brast01G071500, Brast02G128100, Brast10G131700, Brast01G277600, Brast10G079900,
Brast03G058700, Brast01G010100, Brast03G029900, Brast07G005800, Brast10G018300, Brast04G330900, Brast01G217500, Brast10G001200, Brast09G013100, Brast04G179100, Brast03G193900, Brast09G147000, Brast09G024500, Brast01G127500, Brast09G104300, Brast08G190900, Brast03G093900, Brast01G056800, Brast04G251600, Brast05G142400, Brast01G414900, Brast02G014900, Brast01G122900, Brast04G178700, Brast03G305600,
Brast02G122600, Brast06G052100, Brast03G004100, Brast08G001600, Brast03G175900, Brast01G080300, Brast04G228500, Brast04G180400, Brast02G053600, Brast02G216600, Brast02G112900, Brast08G023100, Brast03G256300, Brast06G111200, Brast08G026300, Brast04G027900, Brast08G232400, Brast03G184100, Brast02G211100, Brast09G011500, Brast03G286700, Brast08G038500, Brast05G239600, Brast05G007200, Brast02G125600,
Brast02G058000, Brast06G213000, Brast03G174300, Brast06G162400, Brast06G166500, Brast02G189300, Brast09G251900, Brast08G250100, Brast07G233500, Brast08G025600, Brast02G006100, Brast03G305500, Brast02G252900, Brast03G094000, Brast02G303200, Brast03G081400, Brast04G083000, Brast05G057300, Brast01G345100, Brast07G041100, Brast10G192100, Brast09G131200, Brast02G384000, Brast09G153900, Brast08G115700,
Brast01G169700, Brast04G243700, Brast10G138600, Brast10G126900, Brast07G245600, Brast04G073500, Brast10G017100, Brast04G045200, Brast03G308000, Brast05G289600, Brast05G188900, Brast08G171000, Brast09G119300, Brast04G023900, Brast06G225800, Brast09G211500, Brast04G063200, Brast04G084400, Brast05G010500, Brast01G408000, Brast10G119000, Brast06G018300, Brast02G228200, Brast07G054800, Brast01G078900,
Brast04G343300, Brast06G228600, Brast03G197300, Brast08G026400, Brast03G308100, Brast05G017800, Brast09G098300, Brast03G072400, Brast05G086200, Brast01G276900, Brast03G022600, Brast03G208700, Brast04G171400, Brast03G269400, Brast01G210400, Brast07G040200, Brast10G015000, Brast06G173800, Brast02G169200, Brast06G032700, Brast07G031100, Brast08G225300, Brast03G125700, Brast05G215600, Brast03G083400,
Brast02G266800, Brast08G181000, Brast02G034300, Brast02G158600, Brast05G040100, Brast03G292100, Brast04G329100, Brast02G391500, Brast09G248200, Brast04G065700, Brast04G000200, Brast03G064100, Brast02G256500, Brast03G177700, Brast07G156300, Brast10G170400, Brast09G160900, Brast03G215300, Brast02G292000, Brast06G073500, Brast09G231900, Brast04G267600, Brast04G036600, Brast10G149200, Brast05G180500,
Brast02G370600, Brast10G037500, Brast04G056800, Brast02G053200, Brast06G010300, Brast05G139700, Brast01G401700, Brast08G230400, Brast08G085900, Brast08G063800, Brast01G168000, Brast02G325300, Brast04G338700, Brast09G236900, Brast07G030600, Brast04G009100, Brast08G152600, Brast08G082600, Brast07G161300, Brast05G040800, Brast09G037000, Brast02G389000, Brast02G390900, Brast05G253300, Brast02G299300,
Brast06G143400, Brast02G273100, Brast04G143800, Brast03G311100, Brast04G327800, Brast03G109300, Brast08G175800, Brast10G200300, Brast01G369800, Brast06G192200, Brast03G291300, Brast02G363400, Brast01G364300, Brast07G043800, Brast02G302400, Brast07G215900, Brast05G003400, Brast08G226500, Brast04G010000, Brast06G134500, Brast06G230000, Brast08G024900, Brast04G209200, Brast10G030700, Brast01G006200,
Brast04G207300, Brast02G331700, Brast05G023300, Brast02G377400, Brast03G264900, Brast09G011900, Brast01G325900, Brast07G133300, Brast08G074800, Brast07G224800, Brast03G059300, Brast04G324900, Brast05G059900, Brast10G062000, Brast01G288600, Brast10G098400, Brast02G270500, Brast07G217300, Brast03G196700, Brast05G295100, Brast05G151400, Brast07G246700, Brast08G165200, Brast10G177700, Brast02G116500,
Brast10G161100, Brast06G075300, Brast06G108400, Brast07G224900, Brast05G287700, Brast08G215100, Brast08G002100, Brast06G033500, Brast01G414200, Brast04G287600, Brast07G011100, Brast09G119000, Brast03G033100, Brast05G255500, Brast06G224700, Brast05G196300, Brast01G345400, Brast03G204900, Brast02G102600, Brast09G061900, Brast05G132200, Brast02G202200, Brast02G286500, Brast07G215100, Brast01G004700,
Brast03G298400, Brast08G187600, Brast08G189300, Brast01G246500, Brast03G149900, Brast03G237500, Brast06G193400, Brast07G074800, Brast07G135100, Brast08G219400, Brast09G084600, Brast02G075000, Brast01G100200, Brast07G159600, Brast06G027600, Brast09G052600, Brast03G289000, Brast01G030900, Brast02G116900, Brast06G108700, Brast03G047000, Brast09G260800, Brast08G105000, Brast04G300800, Brast04G183700,
Brast05G094200, Brast08G189800, Brast06G157300, Brast09G238500, Brast05G296200, Brast02G364500, Brast04G313500, Brast05G234800, Brast02G281200, Brast05G106300, Brast02G327200, Brast07G103600, Brast02G313000, Brast01G378300, Brast07G046900, Brast08G033100, Brast10G200400, Brast01G328100, Brast10G104500, Brast05G007100, Brast03G210800, Brast04G313400, Brast01G362000, Brast05G047200, Brast02G375300,
Brast10G117000, Brast02G130400, Brast09G071000, Brast07G163300, Brast02G329900, Brast06G182300, Brast04G054400, Brast10G010800, Brast05G066800, Brast07G033300, Brast06G066000, Brast01G273800, Brast08G018200, Brast01G014200, Brast02G224500, Brast04G001300, Brast10G194700, Brast03G157700, Brast01G103400, Brast07G210800, Brast05G290900, Brast04G033500, Brast01G383200, Brast08G143100, Brast10G089600,
Brast10G078900, Brast06G142900, Brast05G217200, Brast03G118000, Brast05G281800, Brast07G126800, Brast06G066900, Brast05G012700, Brast02G344200, Brast05G008900, Brast10G039900, Brast01G246400, Brast02G278800, Brast10G177900, Brast02G054400, Brast04G294400, Brast03G054600, Brast04G065600, Brast01G053100, Brast03G268200, Brast07G161600, Brast04G195600, Brast04G089400, Brast01G327000, Brast03G095400,
Brast08G219900, Brast08G061700, Brast05G282100, Brast07G019700, Brast02G049200, Brast10G057100, Brast10G077000, Brast10G151600, Brast05G225600, Brast02G127700, Brast07G213800, Brast06G202400, Brast03G176600, Brast05G007000, Brast10G021500, Brast07G123100, Brast08G197200, Brast08G013000, Brast04G313800, Brast09G125000, Brast04G007700, Brast01G364100, Brast02G331900, Brast01G176100, Brast03G303900,
Brast02G282800, Brast02G268800, Brast09G006000, Brast02G277900, Brast01G067600, Brast02G162300, Brast09G223400, Brast07G167800, Brast10G075000, Brast04G072000, Brast09G069200, Brast05G286000, Brast06G116500, Brast01G039000, Brast10G090100, Brast09G242700, Brast01G143700, Brast06G158500, Brast01G001100, Brast07G201800, Brast05G202700, Brast04G196700, Brast10G068200, Brast08G222800, Brast02G196600,
Brast05G010700, Brast03G260400, Brast07G232000, Brast05G257400, Brast05G256800, Brast07G058800, Brast02G317200, Brast02G386000, Brast02G316400, Brast04G129300, Brast03G219800, Brast06G041200, Brast02G252000, Brast07G019000, Brast02G208200, Brast05G201600, Brast01G320500, Brast03G041000, Brast04G270200, Brast09G242000, Brast04G304800, Brast08G168800, Brast01G020900, Brast01G008300, Brast09G184100,
Brast07G001300, Brast08G114700, Brast01G006400, Brast01G381900, Brast07G223100, Brast01G255100, Brast05G255000, Brast03G198000, Brast08G053800, Brast04G002900, Brast06G179700, Brast05G008100, Brast03G241300, Brast04G342700, Brast06G099700, Brast01G396300, Brast08G204600, Brast07G021900, Brast02G052500, Brast04G145300, Brast09G249400, Brast10G031500, Brast10G001600, Brast01G414100, Brast10G076500,
Brast08G108100, Brast07G200400, Brast10G060000, Brast05G253600, Brast08G090200, Brast01G258500, Brast07G175700, Brast04G019300, Brast10G006000, BrastK001600, Brast07G074900, Brast05G073700, Brast08G247800, Brast05G193300, Brast01G247700, Brast01G047500, Brast01G397000, Brast02G105900, Brast09G054500, Brast02G088400, Brast06G228900, Brast05G134700, Brast10G084700, Brast02G145000, Brast10G126700,
Brast10G149100, Brast07G059500, Brast01G168200, Brast08G197700, Brast02G309400, Brast06G192700, Brast01G077100, Brast07G212000, Brast05G041400, Brast01G316600, Brast04G164600, Brast05G022600, Brast09G261400, Brast05G157600, Brast03G282500, Brast08G039000, Brast04G052700, Brast07G122600, Brast09G225000, Brast06G230200, Brast05G273400, Brast09G257400, Brast03G007000, Brast02G374700, Brast09G185500,
Brast03G219600, Brast03G063500, Brast08G033600, Brast07G040300, Brast04G302700, Brast09G042100, Brast02G386800, Brast06G220700, Brast01G390300, Brast09G141100, Brast10G007700, Brast06G181000, Brast02G160100, Brast07G068000, Brast08G235000, Brast08G041100, Brast04G077800, Brast04G272400, Brast02G033300, Brast02G180600, Brast07G093900, Brast02G379600, Brast02G231400, Brast05G278300, Brast04G268800,
Brast03G276900, Brast01G345000, Brast01G404200, Brast03G157800, Brast03G196100, Brast09G137400, Brast04G097000, Brast06G116800, Brast07G040900, Brast08G015500, Brast07G212200, Brast06G166900, Brast09G043800, Brast09G222700, Brast03G163900, Brast05G253800, Brast10G013800, Brast06G245000, Brast07G125800, Brast05G141500, Brast03G088800, Brast08G079700, Brast06G044200, Brast02G294900, Brast08G151300,
Brast02G167900, Brast05G026800, Brast06G133500, Brast01G058500, Brast01G242300, Brast06G121800, Brast06G182200, Brast06G242000, Brast02G131600, Brast05G057700, Brast06G093700, Brast02G073000, Brast07G151200, Brast10G002200, Brast05G295600, Brast01G096400, Brast08G212400, Brast09G240500, Brast04G146600, Brast08G019500, Brast04G267900, Brast06G164400, Brast06G052500, Brast05G301100, Brast08G211500,
Brast08G120100, Brast09G070800, Brast04G228400, Brast09G036700, Brast01G044100, Brast05G270800, Brast02G228400, Brast10G138400, Brast01G319500, Brast09G130400, Brast04G229700, Brast02G273500, Brast06G178800, Brast04G125200, Brast07G058900, Brast05G260800, Brast08G192900, Brast01G404700, Brast09G254000, Brast10G152800, Brast02G015700, Brast02G341900, Brast08G056500, Brast01G164200, Brast05G055000,
Brast10G042300, Brast01G054800, Brast08G145700, Brast10G148300, Brast03G236600, Brast03G075100, Brast05G133500, Brast10G114000, Brast07G086900, Brast03G094900, Brast04G093300, Brast03G257400, Brast07G078000, Brast03G305000, Brast10G112900, Brast02G306700, Brast05G269500, Brast01G365700, Brast04G141500, Brast06G049400, Brast05G280100, Brast07G044900, Brast09G021500, Brast02G299100, Brast03G227300,
Brast07G206900, Brast07G194500, Brast06G241100, Brast01G025600, Brast02G154400, Brast10G100500, Brast05G206900, Brast04G121400, Brast10G068000, Brast08G122200, Brast07G246100, Brast04G000500, Brast09G104000, Brast07G093200, Brast01G335700, Brast06G208400, Brast03G048300, Brast03G296600, Brast08G102600, Brast01G267500, Brast03G141900, Brast10G145400, Brast02G372500, Brast08G050800, Brast05G030800,
Brast02G245700, Brast03G277300, Brast10G080500, Brast03G208100, Brast01G226900, Brast07G120900, Brast07G144400, Brast04G168400, Brast08G233000, Brast06G196400, Brast08G014300, Brast07G034500, Brast08G074700, Brast02G373200, Brast03G312100, Brast02G255500, Brast03G003700, Brast09G202400, Brast01G002500, Brast05G294700, Brast03G010200, Brast01G106000, Brast08G092500, Brast07G221600, Brast09G269600,
Brast07G227500, Brast02G324100, Brast04G313000, Brast01G313900, Brast09G189700, Brast04G193200, Brast05G189300, Brast09G189500, Brast06G229100, Brast01G284300, Brast01G300300, Brast06G174300, Brast04G315500, Brast03G210200, Brast07G021400, Brast08G149200, Brast10G164900, Brast07G124500, Brast01G312700, Brast04G174600, Brast03G050800, Brast05G074200, Brast08G012300, Brast05G191900, Brast10G141200,
Brast02G273400, Brast10G090000, Brast03G228500, Brast10G132000, Brast04G069600, Brast06G114300, Brast09G257500, Brast08G014900, Brast07G129100, Brast05G013800, Brast04G208300, Brast06G213200, Brast09G006300, Brast02G135500, Brast06G165000, Brast01G121500, Brast01G223600, Brast09G237600, Brast10G123000, Brast02G366000, Brast04G224400, Brast10G026600, Brast06G136400, Brast02G237800, Brast06G103600,
Brast09G034000, Brast06G103500, Brast02G203200, Brast03G094500, Brast04G014400, Brast01G394200, Brast06G239300, Brast07G011900, Brast02G379100, Brast01G318500, Brast07G087600, Brast07G234600, Brast05G105800, Brast07G020200, Brast03G001100, Brast10G037300, Brast09G047800, Brast02G353500, Brast03G283700, Brast10G138700, Brast03G097500, Brast01G212800, Brast08G156900, Brast03G245300, Brast02G349000,
Brast06G082000, Brast05G290500, Brast09G020500, Brast03G109400, Brast05G155200, Brast09G055900, Brast05G082300, Brast02G196100, Brast01G192900, Brast02G247200, Brast04G114400, Brast01G045600, Brast04G000700, Brast10G016200, Brast02G261800, Brast02G104600, Brast10G012400, Brast03G048500, Brast05G097900, Brast10G031900, Brast04G246700, Brast04G148400, Brast07G234200, Brast09G139300, Brast04G283100,
Brast10G040400, Brast08G161500, Brast10G110900, Brast01G238400, Brast05G283300, Brast09G177500, Brast09G098100, Brast05G011700, Brast10G099800, Brast03G275400, Brast07G000800, Brast08G009900, Brast05G060700, Brast05G048400, Brast04G198200, Brast04G120000, Brast08G103500, Brast01G316400, Brast06G247500, Brast01G327600, Brast07G127400, Brast04G062500, Brast01G233600, Brast07G005100, Brast04G027500,
Brast05G272000, Brast03G206200, Brast02G211500, Brast10G123100, Brast02G283900, Brast08G184100, Brast02G295500, Brast03G202300, Brast02G348100, Brast06G009900, Brast02G013600, Brast10G040900, Brast09G216100, Brast01G223200, Brast01G239100, Brast05G121800, Brast10G033200, Brast02G268900, Brast04G000600, Brast04G182700, Brast01G162200, Brast06G234300, Brast02G111200, Brast05G223100, Brast04G339800,
Brast05G231300, Brast04G175700, Brast03G061400, Brast02G315300, Brast02G219500, Brast10G122800, Brast07G190300, Brast08G068000, Brast03G181600, Brast06G187300, Brast09G028800, Brast05G170300, Brast04G141300, Brast10G035500, Brast07G216000, Brast05G264800, Brast03G042700, Brast06G126800, Brast01G053700, Brast09G033600, Brast10G111000, Brast09G192700, Brast09G198100, Brast04G062700, Brast07G115100,
Brast06G021600, Brast02G167700, Brast08G004600, Brast06G209500, Brast10G101600, Brast05G290300, Brast05G126600, Brast02G388800, Brast02G298900, Brast03G266200, Brast05G076100, Brast01G010600, Brast01G392100, Brast06G244700, Brast08G084400, Brast02G093500, Brast08G227000, Brast01G383100, Brast03G097000, Brast10G152200, Brast03G210100, Brast01G375000, Brast01G155600, Brast10G109500, Brast08G082000,
Brast02G065200, Brast03G290400, Brast01G336200, Brast04G187500, Brast05G126900, Brast05G154400, Brast06G118600, Brast06G212700, Brast02G044100, Brast08G150900, Brast01G128000, Brast05G018300, Brast05G085100, Brast05G106500, Brast09G090800, Brast05G156000, Brast05G186800, Brast01G089200, Brast09G247700, Brast08G240200, Brast03G185500, Brast05G198000, Brast01G097000, Brast06G016600, Brast04G197300,
Brast03G312000, Brast07G238000, Brast03G235800, Brast05G106700, Brast01G409500, Brast09G121700, Brast08G134000, Brast08G144100, Brast10G104400, Brast06G239900, Brast05G008500, Brast02G383000, Brast02G352000, Brast03G010400, Brast10G096600, Brast05G121600, Brast05G037700, Brast01G108700, Brast07G161400, Brast07G047000, Brast08G155700, Brast04G306400, Brast06G132300, Brast07G026700, Brast05G004000,
Brast03G013600, Brast02G301600, Brast05G006000, Brast04G256900, Brast10G001100, Brast08G052100, Brast01G253300, Brast01G383600, Brast05G031300, Brast07G144000, Brast06G144600, Brast03G299800, Brast04G099200, Brast02G178000, Brast06G070600, Brast07G043600, Brast04G094500, Brast01G361100, Brast09G140600, Brast04G292300, Brast02G028900, Brast02G382900, Brast09G250600, Brast04G119800, Brast02G395800,
Brast06G235900, Brast05G298900, Brast06G246700, Brast02G303400, Brast06G058300, Brast01G382200, Brast06G186200, Brast05G108300, Brast04G187000, Brast02G186400, Brast02G154300, Brast01G071200, Brast02G004700, Brast03G116200, Brast02G246700, Brast10G061800, Brast02G362200, Brast10G026500, Brast08G231900, Brast03G057700, Brast05G281200, Brast02G363000, Brast06G187100, Brast01G309200, Brast10G005600,
Brast10G194400, Brast09G131000, Brast03G111100, Brast08G001400, Brast03G208500, Brast03G060800, Brast04G270300, Brast02G037900, Brast07G054900, Brast09G120800, Brast03G173700, Brast05G161900, Brast05G274400, Brast04G180700, Brast05G248300, Brast03G016300, Brast02G235500, Brast08G079000, Brast05G197100, Brast02G043900, Brast01G007900, Brast09G236100, Brast02G086000, Brast01G050400, Brast09G095700,
Brast05G294900, Brast05G082100, Brast03G239200, Brast03G122100, Brast02G070100, Brast04G254100, Brast02G372600, Brast05G107700, Brast01G155800, Brast02G380400, Brast06G240200, Brast03G089900, Brast01G325400, Brast05G167500, Brast01G358300, Brast05G081400, Brast05G021700, Brast04G144600, Brast07G023600, Brast09G185400, Brast07G135200, Brast01G301400, Brast06G038200, Brast01G366100, Brast04G104200,
Brast04G162900, Brast05G299500, Brast03G036800, Brast08G247400, Brast06G226700, Brast09G080400, Brast09G259900, Brast05G104600, Brast04G325800, Brast01G239700, Brast02G221000, Brast01G394700, Brast05G292000, Brast05G266400, Brast10G020100, Brast07G163100, Brast02G228800, Brast08G214100, Brast05G300300, Brast05G084400, Brast07G076000, Brast08G078600, Brast05G267100, Brast01G405700, Brast08G179500,
Brast10G049800, Brast02G244800, Brast06G026600, Brast06G215200, Brast05G123800, Brast02G121900, Brast01G386700, Brast05G004400, Brast01G359100, Brast10G140300, Brast10G114300, Brast01G328200, Brast05G215000, Brast04G280100, Brast08G091300, Brast01G328400, Brast02G216500, Brast06G074400, Brast03G049100, Brast03G222600, Brast01G029100, Brast10G038100, Brast04G278500, Brast03G153800, Brast04G039100,
Brast02G160500, Brast06G066500, Brast04G259900, Brast02G272000, Brast02G172200, Brast02G154100, Brast10G164300, Brast02G365800, Brast02G295200, Brast09G044200, Brast03G110300, Brast10G000900, Brast03G050700, Brast08G161800, Brast07G037500, Brast06G015100, Brast01G036800, Brast08G242000, Brast09G186500, Brast01G287300, Brast06G063400, Brast10G200800, Brast02G107000, Brast07G048900, Brast07G213600,
Brast04G183200, Brast10G136700, Brast08G181300, Brast03G037700, Brast07G235600, Brast09G246000, Brast05G038900, Brast02G017900, Brast01G280000, Brast02G221600, Brast07G241300, Brast03G077500, Brast10G144200, Brast03G313000, Brast09G131400, Brast05G276100, Brast01G233100, Brast07G168500, Brast10G023900, Brast08G047400, Brast01G411200, Brast04G339700, Brast04G158500, Brast06G015500, Brast05G259700,
Brast01G352400, Brast03G007100, Brast09G165300, Brast08G184800, Brast09G093400, Brast01G400100, Brast01G394400, Brast02G158900, Brast06G027100, Brast09G242600, Brast08G205100, Brast04G252800, Brast07G181300, Brast09G067200, Brast07G055100, Brast07G029800, Brast07G120800, Brast09G223100, Brast04G099100, Brast01G018100, Brast05G248600, Brast10G028500, Brast06G010400, Brast01G358700, Brast02G065600,
Brast03G246300, Brast05G077500, Brast02G250200, Brast03G300500, Brast04G191600, Brast03G179500, Brast08G185500, Brast04G279700, Brast10G117200, Brast10G142700, Brast03G071100, Brast08G045700, Brast09G219500, Brast07G125400, Brast03G275500, Brast03G254500, Brast10G194300, Brast03G228400, Brast09G013600, Brast09G048600, Brast03G169000, Brast03G199200, Brast06G121400, Brast07G096600, Brast09G099200,
Brast01G065100, Brast03G083200, Brast03G036000, Brast08G242500, Brast02G374000, Brast04G143900, Brast07G110900, Brast01G035600, Brast04G288700, Brast09G252100, Brast06G229200, Brast05G011400, Brast01G344300, Brast02G313900, Brast05G108600, Brast09G087700, Brast04G222800, Brast01G359900, Brast05G097400, Brast07G191300, Brast05G275100, Brast03G019000, Brast07G123400, Brast07G063400, Brast04G338300,
Brast02G243300, Brast06G025300, Brast03G017300, Brast06G207600, Brast02G384600, Brast06G036800, Brast07G178300, Brast03G197700, Brast10G152300, Brast04G167000, Brast10G060500, Brast10G198200, Brast05G297900, Brast02G024200, Brast03G014400, Brast05G028800, Brast09G212700, Brast05G166800, Brast08G007300, Brast03G179000, Brast03G062200, Brast03G074100, BrastK000800, Brast06G143500, Brast10G017500,
Brast03G032600, Brast03G307900, Brast06G214400, Brast05G001500, Brast06G181200, Brast06G178900, Brast02G282000, Brast05G263800, Brast10G038600, Brast04G060600, Brast07G214600, Brast09G030300, Brast03G209400, Brast08G080000, Brast06G104400, Brast04G189900, Brast02G007600, Brast02G142800, Brast09G144400, Brast02G053900, Brast02G156900, Brast02G394200, Brast01G047200, Brast07G116600, Brast05G243300,
Brast04G095000, Brast06G036600, Brast01G063800, Brast02G339300, Brast01G383500, Brast06G147200, Brast08G115100, Brast01G315200, Brast10G015400, Brast05G129300, Brast10G089400, Brast03G132000, Brast02G178400, Brast08G184700, Brast05G014600, Brast09G010100, Brast05G005400, Brast05G043600, Brast05G014000, Brast07G236700, Brast02G093200, Brast05G120900, Brast01G183900, Brast02G236300, Brast08G233800,
Brast06G045500, Brast06G180400, Brast03G018300, Brast09G017400, Brast07G227200, Brast01G197100, Brast01G001500, Brast04G019900, Brast05G113500, Brast07G079000, Brast10G001500, Brast02G328100, Brast04G231700, Brast05G063800, Brast08G123000, Brast05G028900, Brast07G048800, Brast01G012600, Brast05G248500, Brast05G253000, Brast10G001300, Brast09G208200, Brast09G201400, Brast09G094200, Brast03G165600,
Brast07G245900, Brast08G087000, Brast09G174400, Brast01G056000, Brast06G115500, Brast04G193100, Brast06G246400, Brast01G111200, Brast07G119500, Brast03G275300, Brast02G017700, Brast07G039200, Brast07G068700, Brast05G012000, Brast01G097900, Brast02G224100, Brast07G229500, Brast07G136800, Brast10G117400, Brast05G095200, Brast05G175600, Brast02G139000, Brast01G000700, Brast06G113400, Brast02G032400,
Brast08G131100, Brast05G284500, Brast05G147100, Brast04G069700, Brast08G110600, Brast07G022100, Brast04G195500, Brast03G136700, Brast03G054900, Brast02G021700, Brast01G139600, Brast07G143200, Brast09G253500, Brast02G392200, Brast02G311100, Brast02G291900, Brast04G004700, Brast04G111000, Brast09G048900, Brast08G049800, Brast10G038900, Brast06G219400, Brast07G238400, Brast01G127000, Brast06G231000,
Brast02G037500, Brast09G097900, Brast04G156400, Brast03G127100, Brast03G164600, Brast03G180800, Brast06G194700, Brast02G164600, Brast01G369200, Brast03G260300, Brast09G234400, Brast04G291200, Brast01G262700, Brast03G282600, Brast01G096000, Brast01G405100, Brast06G157900, Brast09G071100, Brast09G080700, Brast03G217400, Brast07G217600, Brast03G112500, Brast09G097800, Brast05G302000, Brast08G138700,
Brast02G324200, Brast05G154100, Brast05G292300, Brast10G009600, Brast07G189300, Brast10G163800, Brast06G195800, Brast01G200900, Brast08G247900, Brast09G255000, Brast02G051500, Brast04G208500, Brast06G242600, Brast09G046600, Brast03G097600, Brast09G108900, Brast08G147900, Brast01G278700, Brast02G353600, Brast10G068900, Brast02G252600, Brast09G262700, Brast02G260900, Brast03G044100, Brast04G265300,
Brast10G008400, Brast07G232800, Brast10G067800, Brast03G114500, Brast01G234700, Brast07G017700, Brast03G073300, Brast01G353200, Brast01G050200, Brast05G233700, Brast01G371700, Brast01G096300, Brast09G044600, Brast10G041500, Brast10G000800, Brast08G006700, Brast08G024600, Brast04G289200, Brast10G171800, Brast07G063600, Brast01G076500, Brast03G244700, Brast10G144400, Brast07G043200, Brast02G257600,
Brast07G123900, Brast04G236400, Brast06G228400, Brast01G131200, Brast05G019100, Brast10G122400, Brast10G196300, Brast05G262900, Brast02G372200, Brast05G013400, Brast01G011000, Brast05G129600, Brast07G059800, Brast09G175000, Brast04G171900, Brast05G286600, Brast09G088100, Brast02G291500, Brast04G058900, Brast02G329800, Brast07G057000, Brast03G214700, Brast01G320700, Brast09G062300, Brast06G219900,
Brast09G090700, Brast07G003500, Brast09G053200, Brast03G036900, Brast03G175800, Brast01G269900, Brast05G045300, Brast10G052100, Brast06G095600, Brast09G131300, Brast04G202200, Brast02G330800, Brast06G190600, Brast09G072800, Brast07G146700, Brast10G006300, Brast02G209200, Brast03G013700, Brast10G195700, Brast01G183300, Brast01G385700, Brast02G032300, Brast03G306500, Brast10G012100, Brast02G152300,
Brast03G205100, Brast04G077600, Brast03G058200, Brast02G133900, Brast02G315900, Brast07G245800, Brast05G295800, Brast09G205800, Brast02G382000, Brast07G176800, Brast08G194200, Brast07G241400, Brast09G134500, Brast04G247400, Brast10G006400, Brast09G016900, Brast10G179200, Brast03G224200, Brast10G129200, Brast04G046400, Brast02G366400, Brast07G051100, Brast04G275200, Brast08G241400, Brast01G373900
